# O-Antigen nucleotide sugar biosynthesis - Spirosoma rhododendri
KEGG pathway srho00541
Organism: Spirosoma rhododendri (Prokaryotes > Bacteria > Bacteroidota > Spirosoma)
The steps and any description are KEGG's general ones. This genome's genes are matched to them by orthology.
Class: Metabolism > Glycan biosynthesis and metabolism

ADP-LDmanHep biosynthesis, sedoheptulose-7P => ADP-LDmanHep (module M00064, complete in this genome)
1) Sedoheptulose 7-phosphate <=> D-glycero-beta-D-manno-Heptose 7-phosphate (R05645, EC 5.3.1.28). Catalysed by D-sedoheptulose 7-phosphate isomerase: lpcA (HH216_07390).
2) D-glycero-beta-D-manno-Heptose 7-phosphate => D-glycero-beta-D-manno-Heptose 1,7-bisphosphate. ATP + D-glycero-beta-D-manno-Heptose 7-phosphate <=> ADP + D-glycero-beta-D-manno-Heptose 1,7-bisphosphate (R05646, EC 2.7.1.167). Catalysed by D-glycero-beta-D-manno-heptose-7-phosphate kinase: HH216_09450.
3) D-glycero-beta-D-manno-Heptose 1,7-bisphosphate => D-glycero-beta-D-manno-Heptose 1-phosphate. D-glycero-beta-D-manno-Heptose 1,7-bisphosphate + H2O <=> D-glycero-beta-D-manno-Heptose 1-phosphate + Orthophosphate (R05647, EC 3.1.3.82). Catalysed by D-glycero-D-manno-heptose 1,7-bisphosphate phosphatase: HH216_05490, HH216_16780.
4) D-glycero-beta-D-manno-Heptose 1-phosphate => ADP-D-glycero-beta-D-manno-heptose. ATP + D-glycero-beta-D-manno-Heptose 1-phosphate <=> Diphosphate + ADP-D-glycero-beta-D-manno-heptose (R05644, EC 2.7.7.70). Catalysed by D-glycero-beta-D-manno-heptose 1-phosphate adenylyltransferase: rfaE2 (HH216_00125).
5) ADP-D-glycero-beta-D-manno-heptose <=> ADP-L-glycero-beta-D-manno-heptose (R05176, EC 5.1.3.20). Catalysed by ADP-L-glycero-D-manno-heptose 6-epimerase: rfaD (HH216_02520).

CMP-KDO biosynthesis, ribulose-5P => CMP-KDO (module M00063, complete in this genome)
1) D-Ribulose 5-phosphate <=> D-Arabinose 5-phosphate. D-Arabinose 5-phosphate <=> D-Ribulose 5-phosphate (R01530, EC 5.3.1.13). Catalysed by arabinose-5-phosphate isomerase: HH216_07555.
2) D-Arabinose 5-phosphate => 3-Deoxy-D-manno-octulosonate 8-phosphate. 3-Deoxy-D-manno-octulosonate 8-phosphate + Orthophosphate <=> Phosphoenolpyruvate + D-Arabinose 5-phosphate + H2O (R03254, EC 2.5.1.55). Catalysed by 2-dehydro-3-deoxyphosphooctonate aldolase (KDO 8-P synthase): kdsA (HH216_12980).
3) 3-Deoxy-D-manno-octulosonate 8-phosphate => 3-Deoxy-D-manno-octulosonate. 3-Deoxy-D-manno-octulosonate 8-phosphate + H2O <=> 3-Deoxy-D-manno-octulosonate + Orthophosphate (R03350, EC 3.1.3.45). Catalysed by 3-deoxy-D-manno-octulosonate 8-phosphate phosphatase (KDO 8-P phosphatase): HH216_05935, HH216_12985.
4) 3-Deoxy-D-manno-octulosonate => CMP-3-deoxy-D-manno-octulosonate. CTP + 3-Deoxy-D-manno-octulosonate <=> Diphosphate + CMP-3-deoxy-D-manno-octulosonate (R03351, EC 2.7.7.38). Catalysed by 3-deoxy-manno-octulosonate cytidylyltransferase (CMP-KDO synthetase): kdsB (HH216_12990).

dTDP-L-Rha biosynthesis, Glc-1P => dTDP-L-Rha (module M00793, complete in this genome)
1) D-Glucose 1-phosphate => dTDP-glucose. dTTP + D-Glucose 1-phosphate <=> Diphosphate + dTDP-glucose (R02328, EC 2.7.7.24). Catalysed by glucose-1-phosphate thymidylyltransferase: rfbA (HH216_08120).
2) dTDP-glucose => dTDP-4-oxo-6-deoxy-D-glucose. dTDP-glucose <=> dTDP-4-oxo-6-deoxy-D-glucose + H2O (R06513, EC 4.2.1.46). Catalysed by dTDP-glucose 4,6-dehydratase: rfbB (HH216_08125), HH216_18890.
3) dTDP-4-oxo-6-deoxy-D-glucose <=> dTDP-4-dehydro-beta-L-rhamnose (R06514, EC 5.1.3.13). Catalysed by dTDP-4-dehydrorhamnose 3,5-epimerase: rfbC (HH216_22215).
4) dTDP-4-dehydro-beta-L-rhamnose => dTDP-L-rhamnose. dTDP-L-rhamnose + NADP+ <=> dTDP-4-dehydro-beta-L-rhamnose + NADPH + H+ (R02777, EC 1.1.1.133). Catalysed by dTDP-4-dehydrorhamnose reductase: HH216_06800.

GDP-L-Fuc biosynthesis, GDP-Man => GDP-L-Fuc (module M01016, complete in this genome)
1) GDP-mannose => GDP-4-dehydro-6-deoxy-D-mannose. GDP-mannose <=> GDP-4-dehydro-6-deoxy-D-mannose + H2O (R00888, EC 4.2.1.47). Catalysed by GDPmannose 4,6-dehydratase: gmd (HH216_04965), HH216_07950.
2) GDP-4-dehydro-6-deoxy-D-mannose => GDP-L-fucose. GDP-L-fucose + NADP+ <=> GDP-4-dehydro-6-deoxy-D-mannose + NADPH + H+ (R05692, EC 1.1.1.271). Catalysed by GDP-L-fucose synthase: HH216_06650.

GDP-DDmanHep biosynthesis, sedoheptulose-7P => GDP-DDmanHep (module M01028, partly present)
1) Sedoheptulose 7-phosphate <=> D-glycero-alpha-D-manno-Heptose 7-phosphate (R09769, EC 5.3.1.28). Catalysed by D-sedoheptulose 7-phosphate isomerase: lpcA.
2) D-glycero-alpha-D-manno-Heptose 7-phosphate => D-glycero-alpha-D-manno-Heptose 1,7-bisphosphate. D-glycero-alpha-D-manno-Heptose 7-phosphate + ATP <=> D-glycero-alpha-D-manno-Heptose 1,7-bisphosphate + ADP (R09770, EC 2.7.1.168). Catalysed by D-glycero-alpha-D-manno-heptose-7-phosphate kinase: HH216_04355.
3) D-glycero-alpha-D-manno-Heptose 1,7-bisphosphate => D-glycero-alpha-D-manno-Heptose 1-phosphate. D-glycero-alpha-D-manno-Heptose 1,7-bisphosphate + H2O <=> D-glycero-alpha-D-manno-Heptose 1-phosphate + Orthophosphate (R09771, EC 3.1.3.83). Catalysed by D-glycero-D-manno-heptose 1,7-bisphosphate phosphatase: HH216_05490, HH216_16780.
4) D-glycero-alpha-D-manno-Heptose 1-phosphate => GDP-D-glycero-alpha-D-manno-heptose. Reaction R09772. No gene is listed for this step.

Further reactions
  UDP-N-acetyl-alpha-D-glucosamine => UDP-2-acetamido-2,6-dideoxy-beta-L-arabino-hexos-4-ulose. UDP-N-acetyl-alpha-D-glucosamine <=> UDP-2-acetamido-2,6-dideoxy-beta-L-arabino-hexos-4-ulose + H2O (R09697, EC 4.2.1.115). Catalysed by UDP-N-acetylglucosamine 4,6-dehydratase: pseB (HH216_02860).
  UDP-glucose => UDP-glucuronate. UDP-glucose + H2O + 2 NAD+ <=> UDP-glucuronate + 2 NADH + 2 H+ (R00286, EC 1.1.1.22). Catalysed by UDPglucose 6-dehydrogenase: HH216_18895.
  Pseudaminic acid => CMP-pseudaminic acid. Pseudaminic acid + CTP <=> CMP-pseudaminic acid + Diphosphate (R09843, EC 2.7.7.81). Catalysed by pseudaminic acid cytidylyltransferase: pseF (HH216_02885).
  CDP-3,6-dideoxy-D-glucose <=> CDP-3,6-dideoxy-D-mannose (R04266, EC 5.1.3.10). Catalysed by CDP-paratose 2-epimerase: HH216_09195, HH216_18240, HH216_20235.
  UDP-N-acetyl-alpha-D-glucosamine <=> UDP-N-acetyl-D-mannosamine (R00420, EC 5.1.3.14). Catalysed by UDP-N-acetylglucosamine 2-epimerase (non-hydrolysing): wecB (HH216_02720).
  D-Mannose 1-phosphate <=> GDP-mannose. GTP + D-Mannose 1-phosphate <=> Diphosphate + GDP-mannose (R00885, EC 2.7.7.13). Catalysed by mannose-1-phosphate guanylyltransferase: HH216_09140.
  D-Glucose 1-phosphate <=> UDP-glucose. UTP + D-Glucose 1-phosphate <=> Diphosphate + UDP-glucose (R00289, EC 2.7.7.9). Catalysed by UTP--glucose-1-phosphate uridylyltransferase: galU (HH216_04350).

Modules complete in this genome
  CMP-KDO biosynthesis, ribulose-5P => CMP-KDO (M00063)
  ADP-LDmanHep biosynthesis, sedoheptulose-7P => ADP-LDmanHep (M00064)
  dTDP-L-Rha biosynthesis, Glc-1P => dTDP-L-Rha (M00793)
  GDP-L-Fuc biosynthesis, GDP-Man => GDP-L-Fuc (M01016)
